Taurine and hypotaurine metabolism - Delftia lacustris
KEGG pathway dla00430
Organism: Delftia lacustris (Prokaryotes > Bacteria > Betaproteobacteria > Delftia)
Derived from the reference map by orthology, which does not show that the pathway is active here.
Class: Metabolism > Metabolism of other amino acids

Phosphate acetyltransferase-acetate kinase pathway, acetyl-CoA => acetate (module M00579, complete in this genome):
Step 1: Acetyl-CoA <=> Acetyl phosphate. Acetyl-CoA + Orthophosphate <=> CoA + Acetyl phosphate (R00230, EC 2.3.1.8). Catalysed by phosphate acetyltransferase: I6G47_14650, I6G47_20890.
Step 2: Acetyl phosphate <=> Acetate. ATP + Acetate <=> ADP + Acetyl phosphate (R00315, EC 2.7.2.1). Catalysed by acetate kinase: I6G47_20895.

Further reactions:
- Sulfoacetaldehyde => Acetyl phosphate + Sulfite. Sulfoacetaldehyde + Orthophosphate <=> Acetyl phosphate + Sulfite (R05651, EC 2.3.3.15). Catalysed by sulfoacetaldehyde acetyltransferase: xsc (I6G47_14645).
- Taurine => Sulfoacetaldehyde. Taurine + H2O + 2 Ferricytochrome c <=> Sulfoacetaldehyde + Ammonia + 2 Ferrocytochrome c + 2 H+ (R01685, EC 1.4.2.-). Catalysed by taurine dehydrogenase small subunit: I6G47_14465; taurine dehydrogenase large subunit: I6G47_14470.
- Taurine => 5-L-Glutamyl-taurine. (5-L-Glutamyl)-peptide + Taurine <=> Peptide + 5-L-Glutamyl-taurine (R01687, EC 2.3.2.2). Catalysed by gamma-glutamyltranspeptidase / glutathione hydrolase: I6G47_01650, ggt (I6G47_13930), ggt (I6G47_17485), I6G47_20755.

Modules complete in this genome:
- Phosphate acetyltransferase-acetate kinase pathway, acetyl-CoA => acetate (M00579)
